Organism: Oceanisphaera avium. Proteins placed by automatic annotation (unreviewed entries).

Sub-pathway: chorismate from D-erythrose 4-phosphate and phosphoenolpyruvate
Step 1 of 7: 3-deoxy-7-phosphoheptulonate synthase (EC 2.5.1.54). Genes: CBP12_05655 (A0A1Y0CWT5), CBP12_06395 (A0A1Y0CY60)
  D-erythrose 4-phosphate + phosphoenolpyruvate + H2O = 7-phospho-2-dehydro-3-deoxy-D-arabino-heptonate + phosphate [RHEA:14717]
Step 2 of 7: 3-dehydroquinate synthase (EC 4.2.3.4). Genes: aroB (CBP12_12985, A0A1Y0D156)
  7-phospho-2-dehydro-3-deoxy-D-arabino-heptonate = 3-dehydroquinate + phosphate [RHEA:21968]
Step 3 of 7: 3-dehydroquinate dehydratase (EC 4.2.1.10). Genes: aroQ (CBP12_06720, A0A1Y0CXY4)
  3-dehydroquinate = 3-dehydroshikimate + H2O [RHEA:21096]
Step 4 of 7: shikimate dehydrogenase (NADP(+)) (EC 1.1.1.25). Genes: aroE (CBP12_11890, A0A1Y0CZL4)
  shikimate + NADP(+) = 3-dehydroshikimate + NADPH + H(+) [RHEA:17737]
Step 5 of 7: shikimate kinase (EC 2.7.1.71). Genes: aroK (CBP12_12980, A0A1Y0D185)
  shikimate + ATP = 3-phosphoshikimate + ADP + H(+) [RHEA:13121]
Step 6 of 7: 3-phosphoshikimate 1-carboxyvinyltransferase (EC 2.5.1.19). Genes: aroA (CBP12_01880, A0A1Y0CUU4)
  3-phosphoshikimate + phosphoenolpyruvate = 5-O-(1-carboxyvinyl)-3-phosphoshikimate + phosphate [RHEA:21256]
Step 7 of 7: chorismate synthase (EC 4.2.3.5). Genes: aroC (CBP12_04070, A0A1Y0CW42)
  5-O-(1-carboxyvinyl)-3-phosphoshikimate = chorismate + phosphate [RHEA:21020]

Pathway: chorismate biosynthesis (metabolic intermediate biosynthesis) in Oceanisphaera avium.
